Glycerophospholipid metabolism in Mycobacterium paraense
Subsystem of 767916.3 (emmamglass/ProbioticsAndWomensHealth), a genome-scale metabolic model of Mycobacterium paraense. It holds 22 reactions and 28 genes.
The model file names no subsystems; reactions are grouped by the subsystem or pathway that their identifiers have in BiGG, VMH, KEGG or MetaCyc, so a group may be only a fragment of its pathway.
Gene identifiers with a prefix, such as aym:YM304_37040, appear to be sequence matches in KEGG and can belong to other species.

1. L-2-Lysophosphatidylethanolamine aldehydohydrolase, EC 3.1.1.5
   L-1-Lysophosphatidylethanolamine + H2O ⇌ Carboxylic acid + H+ + Glycerophosphoethanolamine  (cytosol)
   Genes: aym:YM304_37040

2. 1-Acyl-sn-glycero-3-phosphoethanolamine aldehydohydrolase, EC 3.1.1.5
   L-2-Lysophosphatidylethanolamine + H2O ⇌ Carboxylic acid + H+ + Glycerophosphoethanolamine  (cytosol)
   Genes: aym:YM304_37040

3. 2-Lysophosphatidylcholine Acylhydrolase, EC 3.1.1.5
   2-Lysolecithin + H2O ⇌ Carboxylic acid + H+ + Glycerophosphocholine  (cytosol)
   Genes: aym:YM304_37040

4. Sn-Glycero-3-Phosphocholine Glycerophosphohydrolase, EC 3.1.4.2, 3.1.4.46
   Glycerophosphocholine + H2O → H+ + Glycerol-3-phosphate + Choline  (cytosol)
   Genes: mit:OCO_01920 or mshg:MSG_04577 or dva:DAD186_20950

5. CDPdiacylglycerol:sn-glycerol-3-phosphate 3-phosphatidyltransferase, EC 2.7.8.5
   Glycerol-3-phosphate + CDP-diacylglycerol ⇌ CMP + Phosphatidylglycerophosphate + H+  (cytosol)
   Genes: mfj:MFLOJ_13120 or mshg:MSG_01788 or msa:Mycsm_02063 or mpa:MAP_1535

6. 1.1.1.8-RXN, EC 1.1.1.94
   NAD + Glycerol-3-phosphate ⇌ NADH + H+ + Glycerone-phosphate  (cytosol)
   Genes: mkn:MKAN_23650 or mshg:MSG_00794

7. Glycerol-3-Phosphate Dehydrogenase (Nad(P)+)-(Nadp), EC 1.1.1.94
   NADP + Glycerol-3-phosphate ⇌ NADPH + H+ + Glycerone-phosphate  (cytosol)
   Genes: mkn:MKAN_23650 or mshg:MSG_00794

8. RXN-6841, EC 1.1.5.3, 1.1.99.5
   FAD + Glycerol-3-phosphate ⇌ Glycerone-phosphate + FADH2  (cytosol)
   Genes: mmal:CKJ54_19785 or metu:GNH96_04090 or mfj:MFLOJ_00410

9. Phosphatidylglycerol cholinephosphohydrolase, EC 3.1.4.3
   Phosphatidylglycerol + H2O ⇌ H+ + Glycerol-3-phosphate + 1,2-Diacyl-sn-glycerol  (cytosol)
   Genes: upv:EJN92_07210

10. Phosphatidylethanolamine Ethanolaminephosphohydrolase, EC 3.1.4.3
   H2O + Phosphatidylethanolamine ⇌ Phosphoethanolamine + H+ + 1,2-Diacyl-sn-glycerol  (cytosol)
   Genes: upv:EJN92_07210

11. Phosphatidylcholine phosphatidohydrolase, EC 3.1.4.4
   Lecithin + H2O ⇌ H+ + Choline + 1,2-diacyl-sn-glycerol 3-phosphate  (cytosol)
   Genes: pox:MB84_26790 or bpx:BUPH_00174 or nwa:Nwat_1713 or meso:BSQ44_02715

12. CTP:phosphatidate cytidyltransferase, EC 2.7.7.41
   CTP + 1,2-diacyl-sn-glycerol 3-phosphate ⇌ PPi + CDP-diacylglycerol  (cytosol)
   Genes: mmal:CKJ54_16830 or msa:Mycsm_02059

13. Phosphatidylethanolamine phosphatidohydrolase, EC 3.1.4.4
   Phosphatidylethanolamine + H2O ⇌ H+ + Aminoethanol + 1,2-diacyl-sn-glycerol 3-phosphate  (cytosol)
   Genes: pox:MB84_26790 or bpx:BUPH_00174 or nwa:Nwat_1713 or meso:BSQ44_02715

14. 2-Acyl-sn-glycero-3-phosphocholine acylhydrolase, EC 3.1.1.5
   3-Lysolecithin + H2O ⇌ H+ + Glycerophosphocholine + Fatty acid  (cytosol)
   Genes: aym:YM304_37040

15. Glycerophosphodiester phosphodiesterase (Glycerophosphoethanolamine), EC 3.1.4.2, 3.1.4.46
   Glycerophosphoethanolamine + H2O → Aminoethanol + H+ + Glycerol-3-phosphate  (cytosol)
   Genes: mit:OCO_01920 or mshg:MSG_04577 or dva:DAD186_20950

16. S-adenosylmethionine:diacylglycerylhomoserine N-methyltransferase (diacylglyceryl-N,N,N-trimethylhomoserine-forming)
   DGHS + 3 S-Adenosyl-L-methionine ⇌ DGTS + 3 S-Adenosyl-homocysteine + 3 H+  (cytosol)
   Genes: mjr:EB229_18620

17. S-Adenosyl-L-methionine:phosphatidylethanolamine N-methyltransferase, EC 2.1.1.17
   S-Adenosyl-L-methionine + Phosphatidylethanolamine ⇌ Phosphatidyl-N-methylethanolamine + S-Adenosyl-homocysteine + H+  (cytosol)
   Genes: chri:DK842_09400

18. S-Adenosyl-L-Methionine:Phosphatidyl-N-Dimethylethanolamine N-Methyltransferase, EC 2.1.1.71
   Phosphatidyl-N-dimethylethanolamine + S-Adenosyl-L-methionine ⇌ S-Adenosyl-homocysteine + H+ + Lecithin  (cytosol)
   Genes: chri:DK842_09400

19. Phosphatidyl-N-Methylethanolamine N-Methyltransferase, EC 2.1.1.71
   S-Adenosyl-L-methionine + Phosphatidyl-N-methylethanolamine ⇌ S-Adenosyl-homocysteine + H+ + Phosphatidyl-N-dimethylethanolamine  (cytosol)
   Genes: chri:DK842_09400

20. Geranylgeranyl Diphosphate:Sn-3-O-(Geranylgeranyl)Glycerol 1-Phosphate Geranylgeranyltransferase, EC 2.5.1.42
   sn-3-O-(Geranylgeranyl)glycerol 1-phosphate + Geranylgeranyl diphosphate → 2,3-Bis-O-(geranylgeranyl)glycerol 1-phosphate + PPi + H+  (cytosol)
   Genes: leif:HF024_15430

21. Phsophatidyl-L-serine carboxy-lyase, EC 4.1.1.65
   H+ + ps_BS ⇌ CO2 + Phosphatidylethanolamine  (cytosol)
   Genes: tpar:AV541_04870 or lst:LSS_02669 or mnv:MNVI_02500 or mmal:CKJ54_21930

22. cardiolipin synthase, EC 2.7.8.-
   2 Phosphatidylglycerol ⇌ Cardiolipin + Glycerol  (cytosol)
   Genes: xph:XppCFBP6546_13635

Genes: mfj:MFLOJ_13120, mshg:MSG_01788, msa:Mycsm_02063, mpa:MAP_1535, mmal:CKJ54_16830, msa:Mycsm_02059, mit:OCO_01920, mshg:MSG_04577, dva:DAD186_20950, mkn:MKAN_23650, mshg:MSG_00794, pox:MB84_26790, bpx:BUPH_00174, nwa:Nwat_1713, meso:BSQ44_02715, aym:YM304_37040, mjr:EB229_18620, leif:HF024_15430, chri:DK842_09400, mmal:CKJ54_19785, metu:GNH96_04090, mfj:MFLOJ_00410, tpar:AV541_04870, lst:LSS_02669, mnv:MNVI_02500, mmal:CKJ54_21930, upv:EJN92_07210, xph:XppCFBP6546_13635